# Thiamine metabolism - Apaloderma vittatum (bar-tailed trogon)
KEGG pathway avit00730
Organism: Apaloderma vittatum (bar-tailed trogon) (Eukaryotes > Animals > Birds > other Telluraves)
Genes are placed on KEGG's reference pathway by orthology. The organism may not use every step.
Class: Metabolism > Metabolism of cofactors and vitamins

[Reactions]
- Thiamin monophosphate => Thiamine. Thiamin monophosphate + H2O <=> Thiamine + Orthophosphate (R02135, EC 3.1.3.1, 3.1.3.2). Catalysed by alkaline phosphatase: 104276966, 104276967; low molecular weight phosphotyrosine protein phosphatase: ACP1 (104279503).
- Thiamine => Thiamin diphosphate. ATP + Thiamine <=> AMP + Thiamin diphosphate (R00619, EC 2.7.6.2). Catalysed by thiamine pyrophosphokinase: 104274939.
- Thiamin diphosphate => Thiamin monophosphate. Thiamin diphosphate + H2O <=> Thiamin monophosphate + Orthophosphate (R00615, EC 3.6.1.15). Catalysed by nucleoside-triphosphatase: NTPCR (104268814).
- Thiamin diphosphate => Thiamin triphosphate. Thiamin diphosphate + ADP <=> Thiamin triphosphate + AMP (R11319, EC 2.7.4.3). Catalysed by adenylate kinase: AK8 (104268102), AK5 (104270247), 104271091, AK7 (104273620), AK1 (104276729), AK2 (104278707), AK4 (104281144).
- [Enzyme]-cysteine + L-Cysteine => [Enzyme]-S-sulfanylcysteine. [Enzyme]-cysteine + L-Cysteine <=> [Enzyme]-S-sulfanylcysteine + L-Alanine (R07460, EC 2.8.1.7). Catalysed by cysteine desulfurase: NFS1 (104278665).

[Compounds on the reference map, across all species]
NAD+; Pyridoxal phosphate; Pyruvate; Glycine; Thiamin diphosphate; L-Tyrosine; L-Cysteine; D-Glyceraldehyde 3-phosphate; Thiamine; Thiamin monophosphate; 4-Amino-5-hydroxymethyl-2-methylpyrimidine; Thiamine acetic acid; Thiamin triphosphate; Aminoimidazole ribotide; 5-(2-Hydroxyethyl)-4-methylthiazole; 4-Methyl-5-(2-phosphooxyethyl)thiazole; 4-Amino-2-methyl-5-(phosphooxymethyl)pyrimidine; 4-Amino-5-hydroxymethyl-2-methylpyrimidine diphosphate; Thiamine aldehyde; 1-Deoxy-D-xylulose 5-phosphate; Iminoglycine; Sulfur-carrier protein; [Enzyme]-cysteine; [Enzyme]-S-sulfanylcysteine; Adenylyl-[sulfur-carrier protein]; Thiocarboxy-[sulfur-carrier protein]; N-Formyl-4-amino-5-aminomethyl-2-methylpyrimidine; 2-[(2R,5Z)-2-Carboxy-4-methylthiazol-5(2H)-ylidene]ethyl phosphate; 2-(2-Carboxy-4-methylthiazol-5-yl)ethyl phosphate; 4-Amino-5-aminomethyl-2-methylpyrimidine; ADP-5-ethyl-4-methylthiazole-2-carboxylate

[Related pathways]
- Glycolysis / Gluconeogenesis; Purine metabolism; Glycine, serine and threonine metabolism; Cysteine and methionine metabolism; Phenylalanine, tyrosine and tryptophan biosynthesis; Vitamin B6 metabolism
